Organism: Chenopodium quinoa. Proteins placed by automatic annotation (unreviewed entries).

Sub-pathway: S-adenosylmethioninamine from S-adenosyl-L-methionine
Step 1 of 1: adenosylmethionine decarboxylase (EC 4.1.1.50). Genes: LOC110686006 (A0A803L7E5), AUR62025385 (A0A803M909), LOC110689723 (A0A803MDH3), LOC110721904 (A0A803MFG8), LOC110721905 (A0A803MFG9)
  S-adenosyl-L-methionine + H(+) = S-adenosyl 3-(methylsulfanyl)propylamine + CO2 [RHEA:15981]

Pathway: S-adenosylmethioninamine biosynthesis (amine and polyamine biosynthesis) in Chenopodium quinoa.
